2748301.3 (emmamglass/ProbioticsAndWomensHealth): Phenylalanine metabolism
Organism: Streptococcus vaginalis
6 reactions and 10 genes.
The model file names no subsystems; reactions are grouped by the subsystem or pathway that their identifiers have in BiGG, VMH, KEGG or MetaCyc, so a group may be only a fragment of its pathway.
Gene identifiers with a prefix, such as lagg:B0E33_10030, appear to be sequence matches in KEGG and can belong to other species.

- 2-Phenylacetamide + H2O + H+ ⇌ PACT + NH3 in the cytosol. 2-phenylacetamide amidohydrolase (EC 3.5.1.4), encoded by lagg:B0E33_10030 or vei:Veis_0353 or fbt:D770_25305 or gmo:NCTC11323_00329.
- ATP + CoA + PACT → Phenylacetyl-CoA + PPi + AMP + 2 H+ in the cytosol. Phenylacetate-Coa Ligase (EC 6.2.1.30), encoded by dwd:DSCW_47150 or dba:Dbac_1405.
- L-Glutamate + Phenylpyruvate ⇌ 2-Oxoglutarate + L-Phenylalanine in the cytosol. Phenylalanine Transaminase (EC 2.6.1.1, 2.6.1.5, 2.6.1.57), encoded by mdv:C5Q96_00430.
- (3S)-3-Hydroxyadipyl-CoA ⇌ 5-Carboxy-2-pentenoyl-CoA + H2O in the cytosol. 2,3-Dehydroadipyl-Coa Hydratase (EC 4.2.1.17), encoded by dex:HWD60_13890.
- NAD + CoA + Acetaldehyde ⇌ NADH + Acetyl-CoA + H+ in the cytosol. Acetaldehyde Dehydrogenase (Acetylating) (EC 1.2.1.10), encoded by sang:SAIN_0081.
- Caffeoyl-CoA + S-Adenosyl-L-methionine ⇌ Feruloyl-CoA + S-Adenosyl-homocysteine + H+ in the cytosol. Caffeoyl-CoA O-methyltransferase (EC 2.1.1.104), encoded by sgn:SGRA_1551.